A KEGG organism pathway
Organism: Proteus mirabilis BB2000 (Prokaryotes > Bacteria > Enterobacteria > Proteus)
Projected from a reference pathway through KEGG orthologs, so not all of it need apply to this organism.

Reaction sequence 1 (genes listed for only part of it)
1) Sulfur-carrier protein => Adenylyl-[sulfur-carrier protein]. Sulfur-carrier protein + ATP <=> Adenylyl-[sulfur-carrier protein] + Diphosphate (R07459, EC 2.7.7.73). Catalysed by sulfur carrier protein ThiS adenylyltransferase: thiF (BB2000_2790).
2) Adenylyl-[sulfur-carrier protein] => Thiocarboxy-[sulfur-carrier protein]. [Enzyme]-S-sulfanylcysteine + Adenylyl-[sulfur-carrier protein] + Reduced acceptor <=> AMP + Thiocarboxy-[sulfur-carrier protein] + [Enzyme]-cysteine + Acceptor (R07461, EC 2.8.1.4). Catalysed by tRNA uracil 4-sulfurtransferase: thiI (BB2000_0256).
3) New starting compound: L-Tyrosine => Iminoglycine. L-Tyrosine + S-Adenosyl-L-methionine + Reduced acceptor <=> Iminoglycine + 4-Cresol + 5'-Deoxyadenosine + L-Methionine + Acceptor (R10246, EC 4.1.99.19). Catalysed by 2-iminoacetate synthase: thiH (BB2000_2793).
4) 1-Deoxy-D-xylulose 5-phosphate + Iminoglycine + Thiocarboxy-[sulfur-carrier protein] => 2-[(2R,5Z)-2-Carboxy-4-methylthiazol-5(2H)-ylidene]ethyl phosphate. 1-Deoxy-D-xylulose 5-phosphate + Iminoglycine + Thiocarboxy-[sulfur-carrier protein] <=> 2-[(2R,5Z)-2-Carboxy-4-methylthiazol-5(2H)-ylidene]ethyl phosphate + Sulfur-carrier protein + 2 H2O (R10247, EC 2.8.1.10). Catalysed by thiazole synthase: thiG (BB2000_2792).
5) 2-[(2R,5Z)-2-Carboxy-4-methylthiazol-5(2H)-ylidene]ethyl phosphate => 2-(2-Carboxy-4-methylthiazol-5-yl)ethyl phosphate. Reaction R09977. No gene is listed for this step.
6) New starting compound: Aminoimidazole ribotide => 4-Amino-2-methyl-5-(phosphooxymethyl)pyrimidine. Aminoimidazole ribotide + S-Adenosyl-L-methionine <=> 4-Amino-2-methyl-5-(phosphooxymethyl)pyrimidine + 5'-Deoxyadenosine + L-Methionine + Formate + CO (R03472, EC 4.1.99.17). Catalysed by phosphomethylpyrimidine synthase: thiC (BB2000_2788).
7) 4-Amino-2-methyl-5-(phosphooxymethyl)pyrimidine => 4-Amino-5-hydroxymethyl-2-methylpyrimidine diphosphate. ATP + 4-Amino-2-methyl-5-(phosphooxymethyl)pyrimidine <=> ADP + 4-Amino-5-hydroxymethyl-2-methylpyrimidine diphosphate (R04509, EC 2.7.4.7). Catalysed by hydroxymethylpyrimidine/phosphomethylpyrimidine kinase: thiD (BB2000_1681).
8) 4-Amino-5-hydroxymethyl-2-methylpyrimidine diphosphate + 2-(2-Carboxy-4-methylthiazol-5-yl)ethyl phosphate => Thiamin monophosphate. 4-Amino-5-hydroxymethyl-2-methylpyrimidine diphosphate + 2-(2-Carboxy-4-methylthiazol-5-yl)ethyl phosphate <=> Thiamin monophosphate + Diphosphate + CO2 (R10712, EC 2.5.1.3). Catalysed by thiamine-phosphate pyrophosphorylase: thiE (BB2000_2789).
9) Thiamin monophosphate => Thiamin diphosphate. ATP + Thiamin monophosphate <=> ADP + Thiamin diphosphate (R00617, EC 2.7.4.16). Catalysed by thiamine-monophosphate kinase: thiL (BB2000_0242).

Reaction sequence 2 (genes listed for only part of it)
1) 5-(2-Hydroxyethyl)-4-methylthiazole => 4-Methyl-5-(2-phosphooxyethyl)thiazole. Reaction R04448. No gene is listed for this step.
2) New starting compound: 4-Amino-5-hydroxymethyl-2-methylpyrimidine => 4-Amino-2-methyl-5-(phosphooxymethyl)pyrimidine. ATP + 4-Amino-5-hydroxymethyl-2-methylpyrimidine <=> ADP + 4-Amino-2-methyl-5-(phosphooxymethyl)pyrimidine (R03471, EC 2.7.1.49). Catalysed by hydroxymethylpyrimidine/phosphomethylpyrimidine kinase: thiD.
3) 4-Amino-2-methyl-5-(phosphooxymethyl)pyrimidine => 4-Amino-5-hydroxymethyl-2-methylpyrimidine diphosphate. Reaction R04509 (thiD), as in step 7 of reaction sequence 1.
4) 4-Amino-5-hydroxymethyl-2-methylpyrimidine diphosphate + 4-Methyl-5-(2-phosphooxyethyl)thiazole => Thiamin monophosphate. 4-Amino-5-hydroxymethyl-2-methylpyrimidine diphosphate + 4-Methyl-5-(2-phosphooxyethyl)thiazole <=> Diphosphate + Thiamin monophosphate (R03223, EC 2.5.1.3). Catalysed by thiamine-phosphate pyrophosphorylase: thiE.

Further reactions
* Thiamin monophosphate => Thiamine. Thiamin monophosphate + H2O <=> Thiamine + Orthophosphate (R02135, EC 3.1.3.1, 3.1.3.100). Catalysed by alkaline phosphatase: phoA (BB2000_2568); ribosome biogenesis GTPase / thiamine phosphate phosphatase: engC (BB2000_3392).
* Thiamin diphosphate => Thiamin monophosphate. Thiamin diphosphate + H2O <=> Thiamin monophosphate + Orthophosphate (R00615, EC 3.6.1.-). Catalysed by ribosome biogenesis GTPase / thiamine phosphate phosphatase: engC.
* Thiamin diphosphate => Thiamin triphosphate. Thiamin diphosphate + ADP <=> Thiamin triphosphate + AMP (R11319, EC 2.7.4.3). Catalysed by adenylate kinase: adk (BB2000_2316).
* Thiamine => Thiamin monophosphate. ATP + Thiamine <=> ADP + Thiamin monophosphate (R02134, EC 2.7.1.89). Catalysed by thiamine kinase: BB2000_0991.
* D-Glyceraldehyde 3-phosphate + Pyruvate => 1-Deoxy-D-xylulose 5-phosphate. Pyruvate + D-Glyceraldehyde 3-phosphate <=> 1-Deoxy-D-xylulose 5-phosphate + CO2 (R05636, EC 2.2.1.7). Catalysed by 1-deoxy-D-xylulose-5-phosphate synthase: dxs (BB2000_0253).
* [Enzyme]-cysteine + L-Cysteine => [Enzyme]-S-sulfanylcysteine. [Enzyme]-cysteine + L-Cysteine <=> [Enzyme]-S-sulfanylcysteine + L-Alanine (R07460, EC 2.8.1.7). Catalysed by cysteine desulfurase: iscS (BB2000_1976).

Name of this pathway: Thiamine metabolism - Proteus mirabilis BB2000
KEGG pathway pmib00730
Class: Metabolism > Metabolism of cofactors and vitamins

Modules complete in this genome
* Thiamine biosynthesis, prokaryotes, AIR (+ DXP/tyrosine) => TMP/TPP (M00127)
